A KEGG organism pathway
Organism: Alloyangia pacifica (Prokaryotes > Bacteria > Alphaproteobacteria > Alloyangia)
Projected from a reference pathway through KEGG orthologs, so not all of it need apply to this organism.
Only part of this genome's gene assignments is listed here.

Genes:
* CEW88_08265: DNA ligase (NAD(+)) LigA [K01972; EC 6.5.1.2]
* CEW88_13190: DNA polymerase III subunit alpha [K02337; EC 2.7.7.7]
* CEW88_00870: DNA polymerase III subunit beta [K02338; EC 2.7.7.7]
* CEW88_06355: DNA polymerase III subunit chi [K02339; EC 2.7.7.7]
* CEW88_12605: DNA polymerase III subunit delta [K02340; EC 2.7.7.7]
* CEW88_05125: DNA polymerase III subunit delta' [K02341; EC 2.7.7.7]
* CEW88_00625: DNA polymerase III subunit epsilon [K02342; EC 2.7.7.7]
* CEW88_05915: DNA polymerase III subunit epsilon [K02342; EC 2.7.7.7]
* CEW88_22080: exonuclease [K02342; EC 2.7.7.7]
* CEW88_14765: DNA polymerase III subunit gamma/tau [K02343; EC 2.7.7.7]
* CEW88_08420: single-stranded DNA-binding protein [K03111]
* CEW88_00550: DNA mismatch repair protein MutS [K03555]
* CEW88_01480: DNA mismatch repair protein MutL [K03572]
* CEW88_04705: exodeoxyribonuclease VII large subunit [K03601; EC 3.1.11.6]
* CEW88_11350: exodeoxyribonuclease VII small subunit [K03602; EC 3.1.11.6]
* CEW88_03295: DNA helicase II [K03657; EC 5.6.2.4]
* CEW88_23920: ATP-dependent DNA helicase [K03657; EC 5.6.2.4]
* recJ (CEW88_09855): single-stranded-DNA-specific exonuclease RecJ [K07462; EC 3.1.-.-]

The pathway described above: Mismatch repair - Alloyangia pacifica
KEGG pathway ypac03430
Class: Genetic Information Processing > Replication and repair

DNA mismatch repair (MMR) is a highly conserved biological pathway that plays a key role in maintaining genomic stability. MMR corrects DNA mismatches generated during DNA replication, thereby preventing mutations from becoming permanent in dividing cells. MMR also suppresses homologous recombination and was recently shown to play a role in DNA damage signaling. Defects in MMR are associated with genome-wide instability, predisposition to certain types of cancer including HNPCC, resistance to certain chemotherapeutic agents, and abnormalities in meiosis and sterility in mammalian systems. The Escherichia coli MMR pathway has been extensively studied and is well characterized. In E. coli, the mismatch-activated MutS-MutL-ATP complex licenses MutH to incise the nearest unmethylated GATC sequence. UvrD and an exonuclease generate a gap. This gap is filled by pol III and DNA ligase. The GATC sites are then methylated by Dam. Several human MMR proteins have been identified based on their homology to E. coli MMR proteins. These include human homologs of MutS and MutL. Although E. coli MutS and MutL proteins are homodimers, human MutS and MutL homologs are heterodimers. The role of hemimethylated dGATC sites as a signal for strand discrimination is not conserved from E. coli to human. Human MMR is presumed to be nick-directed in vivo, and is thought to discriminate daughter and template strands using a strand-specific nick.
